One subsystem of EMBL GEMs Ruegeria halocynthiae MOLA R1 13b, a genome-scale metabolic model of Ruegeria halocynthiae MOLA R1 13b: 10 reactions and 1 gene.
The model file names no subsystems; reactions are grouped by the subsystem or pathway that their identifiers have in BiGG, VMH, KEGG or MetaCyc, so a group may be only a fragment of its pathway.

1. FASm220
   3 H+ + (S)-Methylmalonyl-CoA + 2 NADPH + Arachidic acid => CO2 + CoA + H2O + 2 NADP+ + Methyl behenic acid  (cytosol)
   Genes: WP_037306835.1

2. FASm240
   3 H+ + (S)-Methylmalonyl-CoA + 2 NADPH + Methyl behenic acid => CO2 + CoA + H2O + 2 NADP+ + Dimethyl lignoceric acid  (cytosol)
   Genes: WP_037306835.1

3. FASm260
   3 H+ + (S)-Methylmalonyl-CoA + 2 NADPH + Dimethyl lignoceric acid => CO2 + CoA + H2O + 2 NADP+ + Tri-methyl hexacosanoate  (cytosol)
   Genes: WP_037306835.1

4. FASm280
   3 H+ + (S)-Methylmalonyl-CoA + 2 NADPH + Tri-methyl hexacosanoate => CO2 + CoA + H2O + 2 NADP+ + Tetra-methyl octacosanoate  (cytosol)
   Genes: WP_037306835.1

5. PDIMAS
   2 H+ + 2 Tetra-methyl octacosanoate + Phthiocerol A => 2 H2O + Phthiocerol dimycocerosate A (Mtb)  (cytosol)

6. GGLUCT2
   5 L Glutamyl L alanine => L-Alanine + 5-Oxoproline  (cytosol)

7. PREPTHS
   14 H+ + 2 Malonyl-CoA + 2 (S)-Methylmalonyl-CoA + 10 NADPH + Eicosanoyl-ACP (n-C20:0) => 2 CO2 + 4 CoA + 5 H2O + 10 NADP+ + Phthiocerol precursor bound ACP  (cytosol)

8. PREPHACPH
   H2O + Phthiocerol precursor bound ACP => Acyl carrier protein + H+ + Phthiocerol precursor  (cytosol)

9. PHTHDLS
   H+ + Phthiocerol precursor => CO2 + Phthiodolone  (cytosol)

10. PHTHS
   S-Adenosyl-L-methionine + NADPH + Phthiodolone => S-Adenosyl-L-homocysteine + NADP+ + Phthiocerol A  (cytosol)

Subsystem: Membrane Metabolism